A KEGG organism pathway
Organism: Sulfodiicoccus acidiphilus (Prokaryotes > Archaea > Thermoproteota > Sulfodiicoccus)
Genes are placed on KEGG's reference pathway by orthology. The organism may not use every step.

## Reaction sequence 1 (genes listed for only part of it)
(1) Glycine => L-Serine. 5,10-Methylenetetrahydrofolate + Glycine + H2O <=> Tetrahydrofolate + L-Serine (R00945, EC 2.1.2.1). Catalysed by glycine hydroxymethyltransferase: HS1genome_1144.
(2) L-Serine => Hydroxypyruvate. Reaction R00588. No gene is listed for this step.
(3) Hydroxypyruvate => D-Glycerate. Reaction R01388. No gene is listed for this step.
(4) D-Glycerate => 2-Phospho-D-glycerate. D-Glycerate + ATP <=> 2-Phospho-D-glycerate + ADP (R08572, EC 2.7.1.165). Catalysed by glycerate 2-kinase: HS1genome_0230.
(5) 2-Phospho-D-glycerate <=> Phosphoenolpyruvate. 2-Phospho-D-glycerate <=> Phosphoenolpyruvate + H2O (R00658, EC 4.2.1.11). Catalysed by enolase 1/2/3: HS1genome_1116.
(6) Phosphoenolpyruvate => Oxaloacetate. Orthophosphate + Oxaloacetate <=> H2O + Phosphoenolpyruvate + CO2 (R00345, EC 4.1.1.31). Catalysed by phosphoenolpyruvate carboxylase: HS1genome_0740.
(7) Oxaloacetate => (S)-Malate. (S)-Malate + NAD+ <=> Oxaloacetate + NADH + H+ (R00342, EC 1.1.1.37). Catalysed by malate dehydrogenase: HS1genome_1354.
(8) (S)-Malate => L-Malyl-CoA. Reaction R01256. No gene is listed for this step.
(9) L-Malyl-CoA => Glyoxylate. Reaction R00473. No gene is listed for this step.
(10) Glyoxylate => Glycine. Reaction R00588. No gene is listed for this step.

## Further reactions
- Acetate <=> Acetyl-CoA. ATP + Acetate + CoA <=> AMP + Diphosphate + Acetyl-CoA (R00235, EC 6.2.1.1). Catalysed by acetyl-CoA synthetase: HS1genome_0552, HS1genome_1352, HS1genome_2214.
- (2R)-3-Sulfolactate => 3-Sulfopyruvate. (2R)-3-Sulfolactate + NAD+ <=> 3-Sulfopyruvate + NADH + H+ (R07136, EC 1.1.1.337, 1.1.1.37). Catalysed by malate dehydrogenase: HS1genome_1354; L-2-hydroxycarboxylate dehydrogenase (NAD+): HS1genome_1813.
- Glycerone phosphate <=> D-Fructose 1,6-bisphosphate. D-Fructose 1,6-bisphosphate <=> Glycerone phosphate + D-Glyceraldehyde 3-phosphate (R01068, EC 4.1.2.13). Catalysed by fructose 1,6-bisphosphate aldolase/phosphatase: HS1genome_0006; fructose-bisphosphate aldolase, class I: HS1genome_1336; fructose-bisphosphate aldolase / 2-amino-3,7-dideoxy-D-threo-hept-6-ulosonate synthase: HS1genome_2052.
- D-Fructose 1,6-bisphosphate => D-Fructose 6-phosphate. D-Fructose 1,6-bisphosphate + H2O <=> D-Fructose 6-phosphate + Orthophosphate (R00762, EC 3.1.3.11). Catalysed by fructose 1,6-bisphosphate aldolase/phosphatase: HS1genome_0006.
- D-Ribulose 5-phosphate + Formaldehyde <=> D-arabino-Hex-3-ulose 6-phosphate (R05338, EC 4.1.2.43). Catalysed by 3-hexulose-6-phosphate synthase: HS1genome_0892.
- D-arabino-Hex-3-ulose 6-phosphate <=> D-Fructose 6-phosphate (R05339, EC 5.3.1.27). Catalysed by 6-phospho-3-hexuloisomerase: HS1genome_1278.
- 3-Phospho-D-glycerate => 3-Phosphonooxypyruvate. 3-Phospho-D-glycerate + NAD+ <=> 3-Phosphonooxypyruvate + NADH + H+ (R01513, EC 1.1.1.95). Catalysed by D-3-phosphoglycerate dehydrogenase / 2-oxoglutarate reductase: HS1genome_1124.
- L-Serine => 5,10-Methylenetetrahydromethanopterin. L-Serine + 5,6,7,8-Tetrahydromethanopterin <=> 5,10-Methylenetetrahydromethanopterin + Glycine + H2O (R09099, EC 2.1.2.1). Catalysed by glycine hydroxymethyltransferase: HS1genome_1144.
- 2-Phospho-D-glycerate <=> 3-Phospho-D-glycerate (R01518, EC 5.4.2.11, 5.4.2.12). Catalysed by 2,3-bisphosphoglycerate-dependent phosphoglycerate mutase: HS1genome_0499, HS1genome_2246; 2,3-bisphosphoglycerate-independent phosphoglycerate mutase: HS1genome_0342.
- Formate => CO2. Formate + NAD+ <=> H+ + CO2 + NADH (R00519, EC 1.17.1.9). Catalysed by formate dehydrogenase major subunit: HS1genome_2216.
- Acetyl-CoA => Pyruvate. 2 Reduced ferredoxin + Acetyl-CoA + CO2 + 2 H+ <=> 2 Oxidized ferredoxin + Pyruvate + CoA (R01196, EC 1.2.7.1). Catalysed by pyruvate ferredoxin oxidoreductase alpha subunit: HS1genome_2133; pyruvate ferredoxin oxidoreductase beta subunit: HS1genome_2132; pyruvate ferredoxin oxidoreductase delta subunit: HS1genome_2134; pyruvate ferredoxin oxidoreductase gamma subunit: HS1genome_2135.
- Pyruvate => Phosphoenolpyruvate. ATP + Pyruvate + H2O <=> AMP + Phosphoenolpyruvate + Orthophosphate (R00199, EC 2.7.9.2). Catalysed by pyruvate, water dikinase: HS1genome_1056.

## Compounds on the reference map, across all species
CO2; Pyruvate; Acetyl-CoA; Acetate; Oxaloacetate; Glycine; Glyoxylate; Formate; L-Serine; Formaldehyde; Phosphoenolpyruvate; L-Tyrosine; D-Fructose 6-phosphate; Tetrahydrofolate; Glycerone phosphate; D-Glyceraldehyde 3-phosphate; Methanol; 5,10-Methylenetetrahydrofolate; (S)-Malate; Hydroxypyruvate; Glycerone; 3-Phospho-D-glycerate; D-Ribulose 5-phosphate; Methylamine; Acetyl phosphate; D-Xylulose 5-phosphate; CO; D-Glycerate; 2-Oxoadipate; D-Fructose 1,6-bisphosphate; Tyramine; Dimethylamine; Trimethylamine; Sulfoacetaldehyde; 2-Phospho-D-glycerate; Methanofuran; Coenzyme F420; Formylmethanofuran; O-Phospho-L-serine; S-Formylglutathione; N-Methyl-L-glutamate; Reduced coenzyme F420; Trimethylamine N-oxide; 5,6,7,8-Tetrahydromethanopterin; 5-Formyl-5,6,7,8-tetrahydromethanopterin; Methane; 3-Phosphonooxypyruvate; Coenzyme M; 2-(Methylthio)ethanesulfonate; 5,10-Methenyltetrahydromethanopterin; L-Malyl-CoA; 5,10-Methylenetetrahydromethanopterin; 5-Methyl-5,6,7,8-tetrahydromethanopterin; Coenzyme B; 5-Amino-6-(1-D-ribitylamino)uracil; Coenzyme M 7-mercaptoheptanoylthreonine-phosphate heterodisulfide; 3-Sulfopyruvate; D-arabino-Hex-3-ulose 6-phosphate; (2R)-O-Phospho-3-sulfolactate; (2R)-3-Sulfolactate; S-(Hydroxymethyl)glutathione; (R)-(Homo)2-citrate; 2-Oxopimelate; 2-Oxosuberate; 7-Oxoheptanoic acid; 7-Mercaptoheptanoic acid; 7-Mercaptoheptanoylthreonine; (-)-threo-Iso(homo)2-citrate; (R)-(Homo)3-citrate; (-)-threo-Iso(homo)3-citrate; 5-Methyl-H4SPT; Tetrahydrosarcinapterin; Coenzyme F420-3; Coenzyme F420-1; Coenzyme F420-0; 7,8-Didemethyl-8-hydroxy-5-deazariboflavin; (2S)-Lactyl-2-diphospho-5'-guanosine; (2S)-2-Phospholactate; cis-(Homo)2-aconitate; cis-(Homo)3-aconitate; gamma-Glutamyltyramine; (5-Formylfuran-3-yl)methyl phosphate; [5-(Aminomethyl)furan-3-yl]methyl phosphate; [5-(Aminomethyl)furan-3-yl]methyl diphosphate; (4-{4-[2-(gamma-L-Glutamylamino)ethyl]phenoxymethyl}furan-2-yl)methanamine; 5-Amino-5-(4-hydroxybenzyl)-6-(D-ribitylimino)-5,6-dihydrouracil; Dehydro coenzyme F420-0; Enolpyruvoyl-2-diphospho-5'-guanosine

Name of this pathway: Methane metabolism - Sulfodiicoccus acidiphilus
KEGG pathway sacd00680
Class: Metabolism > Energy metabolism

Methane is metabolized principally by methanotrophs and methanogens in the global carbon cycle. Methanotrophs consume methane as the only source of carbon, while methanogens produce methane as a metabolic byproduct. Methylotrophs, which are microorganisms that can obtain energy for growth by oxidizing one-carbon compounds, such as methanol and methane, are situated between methanotrophs and methanogens. Methanogens can obtain energy for growth by converting a limited number of substrates to methane under anaerobic conditions. Three types of methanogenic pathways are known: CO2 to methane, methanol to methane, and acetate to methane. Methanogens use 2-mercaptoethanesulfonate (CoM; coenzyme M) as the terminal methyl carrier in methanogenesis and have four enzymes for CoM biosynthesis. Coenzyme B-Coenzyme M heterodisulfide reductase (Hdr), requiring for the final reaction steps of methanogenic pathway, is divided into two types: cytoplasmic HdrABC in most methanogens and membrane-bound HdrED in Methanosarcina species. In methanotrophs and methyltrophs methane is oxidized to form formaldehyde, which is at the diverging point for further oxidation to CO2 for energy source and assimilation for biosynthesis. There are three pathways that convert formaldehyde to C2 or C3 compounds: serine pathway, ribulose monophosphate pathway, and xylulose monophosphate pathway. The first two pathways are found in prokaryotes and the third is found in yeast. As a special case of methylotrophs, various amines can be used as carbon sources in trimethylamine metabolism.

## Related pathways
- Glycolysis / Gluconeogenesis; Pentose phosphate pathway; Glycine, serine and threonine metabolism; Lysine biosynthesis; Glyoxylate and dicarboxylate metabolism; Other carbon fixation pathways; Riboflavin metabolism; Folate biosynthesis; Nitrogen metabolism; Sulfur metabolism
